Histidine metabolism in Roseospirillum parvum 930I
Subsystem of EMBL GEMs Roseospirillum parvum 930I, a genome-scale metabolic model of Roseospirillum parvum 930I. It holds 11 reactions and 15 genes.
The model file names no subsystems; reactions are grouped by the subsystem or pathway that their identifiers have in BiGG, VMH, KEGG or MetaCyc, so a group may be only a fragment of its pathway.

- H2O + N-Formyl-L-glutamate -> Formate + L-Glutamate + 2 H+ in the cytosol. N-Formyl-L-glutamate amidohydrolase (EC 3.5.1.68), encoded by WP_092619971.1.
- L-Glutamate + 3-(Imidazol-4-yl)-2-oxopropyl phosphate -> 2-Oxoglutarate + L-Histidinol phosphate in the cytosol. Histidinol-phosphate transaminase (EC 2.6.1.9), encoded by WP_092619441.1.
- H2O + L-Histidinol phosphate -> L-Histidinol + Phosphate in the cytosol. Histidinol-phosphatase (EC 3.1.3.15), encoded by WP_092617969.1 or WP_092618244.1.
- H2O + L-Histidinol + 2 Nicotinamide adenine dinucleotide -> 3 H+ + L-Histidine + 2 Nicotinamide adenine dinucleotide - reduced in the cytosol. Histidinol dehydrogenase (EC 1.1.1.23), encoded by WP_092619543.1.
- ATP + Alpha-D-Ribose 5-phosphate <-> AMP + H+ + 5-Phospho-alpha-D-ribose 1-diphosphate in the cytosol. Phosphoribosylpyrophosphate synthetase (EC 2.7.6.1), encoded by WP_092613964.1.
- ATP + 5-Phospho-alpha-D-ribose 1-diphosphate -> Diphosphate + 1-(5-Phosphoribosyl)-ATP in the cytosol. ATP phosphoribosyltransferase (EC 2.4.2.17), encoded by WP_092619755.1.
- H2O + 1-(5-Phosphoribosyl)-ATP -> H+ + Diphosphate + 1-(5-Phosphoribosyl)-AMP in the cytosol. Phosphoribosyl-ATP pyrophosphatase (EC 3.6.1.31), encoded by WP_092620591.1.
- H2O + 1-(5-Phosphoribosyl)-AMP -> 1-(5-Phosphoribosyl)-5-[(5-phosphoribosylamino)methylideneamino]imidazole-4-carboxamide in the cytosol. Phosphoribosyl-AMP cyclohydrolase (EC 3.5.4.19), encoded by WP_092621207.1.
- 1-(5-Phosphoribosyl)-5-[(5-phosphoribosylamino)methylideneamino]imidazole-4-carboxamide <-> 5-[(5-phospho-1-deoxyribulos-1-ylamino)methylideneamino]-1-(5-phosphoribosyl)imidazole-4-carboxamide in the cytosol. 1-(5-phosphoribosyl)-5-[(5-phosphoribosylamino)methylideneamino)imidazole-4-carboxamide isomerase (EC 5.3.1.16), encoded by WP_092620585.1.
- L-Glutamine + 5-[(5-phospho-1-deoxyribulos-1-ylamino)methylideneamino]-1-(5-phosphoribosyl)imidazole-4-carboxamide -> 5-Amino-1-(5-Phospho-D-ribosyl)imidazole-4-carboxamide + D-erythro-1-(Imidazol-4-yl)glycerol 3-phosphate + L-Glutamate + H+ in the cytosol. Imidazole-glycerol-3-phosphate synthase (EC 4.1.3.-), encoded by WP_092614796.1 or (WP_092614799.1 and WP_092620588.1) or (WP_092620582.1 and WP_092620588.1).
- D-erythro-1-(Imidazol-4-yl)glycerol 3-phosphate -> H2O + 3-(Imidazol-4-yl)-2-oxopropyl phosphate in the cytosol. Imidazoleglycerol-phosphate dehydratase (EC 4.2.1.19), encoded by WP_092620579.1.

Genes: WP_092619755.1, WP_092619543.1, WP_092617969.1, WP_092618244.1, WP_092619441.1, WP_092614796.1, WP_092614799.1, WP_092620588.1, WP_092620582.1, WP_092620579.1, WP_092619971.1, WP_092621207.1, WP_092620591.1, WP_092620585.1, WP_092613964.1